Glutamate metabolism in Novosphingobium nitrogenifigens DSM 19370
Subsystem of EMBL GEMs Novosphingobium nitrogenifigens DSM 19370, a genome-scale metabolic model of Novosphingobium nitrogenifigens DSM 19370. It holds 3 reactions and 7 genes.
The model file names no subsystems; reactions are grouped by the subsystem or pathway that their identifiers have in BiGG, VMH, KEGG or MetaCyc, so a group may be only a fragment of its pathway.

1. Glutamine synthetase, EC 6.3.1.2
   ATP + L-Glutamate + Ammonium -> ADP + L-Glutamine + H+ + Phosphate  (cytosol)
   Genes: WP_008065212.1 or WP_008067929.1 or WP_008071627.1

2. Glutamate synthase (NADPH), EC 1.4.1.13
   2-Oxoglutarate + L-Glutamine + H+ + NADPH -> 2 L-Glutamate + NADP+  (cytosol)
   Genes: (WP_008070559.1 and WP_018075859.1) or (WP_008071057.1 and WP_018075859.1)

3. Glutamate dehydrogenase  NAD, EC 1.4.1.4
   L-Glutamate + H2O + NAD+ -> 2-Oxoglutarate + H+ + NADH + Ammonium  (cytosol)
   Genes: WP_008070102.1